D-erythroascorbate biosynthesis in Colletotrichum chlorophyti

Class: Cofactor biosynthesis. Proteins placed by automatic annotation (unreviewed entries).

Sub-pathway: dehydro-D-arabinono-1,4-lactone from D-arabinose
Step 2 of 2: D-arabinono-1,4-lactone oxidase (EC 1.1.3.37). Genes: CCHL11_06485 (A0A1Q8RRV4), CCHL11_00737 (A0A1Q8S525)
  D-arabinono-1,4-lactone + O2 = dehydro-D-arabinono-1,4-lactone + H2O2 + H(+) [RHEA:23756]
